Phosphatidylglycerol biosynthesis in Furfurilactobacillus siliginis

Class: Phospholipid metabolism. Proteins placed by automatic annotation (unreviewed entries).

Sub-pathway: phosphatidylglycerol from CDP-diacylglycerol
Step 1 of 2: CDP-diacylglycerol--glycerol-3-phosphate 1-phosphatidyltransferase (EC 2.7.8.5). Genes: IV55_GL001924 (A0A0R2L0Y0)
  a CDP-1,2-diacyl-sn-glycerol + sn-glycerol 3-phosphate = a 1,2-diacyl-sn-glycero-3-phospho-(1'-sn-glycero-3'-phosphate) + CMP + H(+) [RHEA:12593]
